Peptidoglycan biosynthesis in Agathobacter ruminis

Class: Cell wall biogenesis. Proteins placed by automatic annotation (unreviewed entries).

Member: D-alanine--D-alanine ligase (EC 6.3.2.4). Genes: ddl (CSX02_12445, A0A2G3DZG0)
  2 D-alanine + ATP = D-alanyl-D-alanine + ADP + phosphate + H(+) [RHEA:11224]
Member: UDP-N-acetylmuramate dehydrogenase (EC 1.3.1.98). Genes: murB (CSX02_09295, A0A2G3E1P1)
  UDP-N-acetyl-alpha-D-muramate + NADP(+) = UDP-N-acetyl-3-O-(1-carboxyvinyl)-alpha-D-glucosamine + NADPH + H(+) [RHEA:12248]
Member: glutamate racemase (EC 5.1.1.3). Genes: murI (CSX02_12890, A0A2G3DZK5)
  L-glutamate = D-glutamate [RHEA:12813]
Member: UDP-N-acetylmuramoyl-L-alanine--D-glutamate ligase (EC 6.3.2.9). Genes: murD (CSX02_05980, A0A2G3E390)
  UDP-N-acetyl-alpha-D-muramoyl-L-alanine + D-glutamate + ATP = UDP-N-acetyl-alpha-D-muramoyl-L-alanyl-D-glutamate + ADP + phosphate + H(+) [RHEA:16429]
Member: UDP-N-acetylglucosamine 1-carboxyvinyltransferase (EC 2.5.1.7). Genes: murA (CSX02_12685, A0A2G3DZN9)
  phosphoenolpyruvate + UDP-N-acetyl-alpha-D-glucosamine = UDP-N-acetyl-3-O-(1-carboxyvinyl)-alpha-D-glucosamine + phosphate [RHEA:18681]
Member: UDP-N-acetylmuramate--L-alanine ligase (EC 6.3.2.8). Genes: murC (CSX02_12650, A0A2G3DZJ8)
  UDP-N-acetyl-alpha-D-muramate + L-alanine + ATP = UDP-N-acetyl-alpha-D-muramoyl-L-alanine + ADP + phosphate + H(+) [RHEA:23372]
Member: UDP-N-acetylmuramoyl-L-alanyl-D-glutamate--2,6-diaminopimelate ligase (EC 6.3.2.13). Genes: murE (CSX02_10475, A0A2G3E122)
  UDP-N-acetyl-alpha-D-muramoyl-L-alanyl-D-glutamate + meso-2,6-diaminopimelate + ATP = UDP-N-acetyl-alpha-D-muramoyl-L-alanyl-gamma-D-glutamyl-meso-2,6-diaminopimelate + ADP + phosphate + H(+) [RHEA:23676]
Member: peptidoglycan glycosyltransferase (EC 2.4.99.28). Genes: CSX02_09430 (A0A2G3E1Q5), CSX02_04310 (A0A2G3E4M6)
  [GlcNAc-(1->4)-Mur2Ac(oyl-L-Ala-gamma-D-Glu-L-Lys-D-Ala-D-Ala)](n)-di-trans,octa-cis-undecaprenyl diphosphate + beta-D-GlcNAc-(1->4)-Mur2Ac(oyl-L-Ala-gamma-D-Glu-L-Lys-D-Ala-D-Ala)-di-trans,octa-cis-undecaprenyl diphosphate = [GlcNAc-(1->4)-Mur2Ac(oyl-L-Ala-gamma-D-Glu-L-Lys-D-Ala-D-Ala)](n+1)-di-trans,octa-cis-undecaprenyl diphosphate + di-trans,octa-cis-undecaprenyl diphosphate + H(+) [RHEA:23708]
Member: UDP-N-acetylmuramoyl-tripeptide--D-alanyl-D-alanine ligase (EC 6.3.2.10). Genes: murF (CSX02_12450, A0A2G3DZR6)
  D-alanyl-D-alanine + UDP-N-acetyl-alpha-D-muramoyl-L-alanyl-gamma-D-glutamyl-meso-2,6-diaminopimelate + ATP = UDP-N-acetyl-alpha-D-muramoyl-L-alanyl-gamma-D-glutamyl-meso-2,6-diaminopimeloyl-D-alanyl-D-alanine + ADP + phosphate + H(+) [RHEA:28374]
Member: undecaprenyldiphospho-muramoylpentapeptide beta-N-acetylglucosaminyltransferase (EC 2.4.1.227). Genes: murG (CSX02_01505, A0A2G3E5U1)
  di-trans,octa-cis-undecaprenyl diphospho-N-acetyl-alpha-D-muramoyl-L-alanyl-D-glutamyl-meso-2,6-diaminopimeloyl-D-alanyl-D-alanine + UDP-N-acetyl-alpha-D-glucosamine = di-trans,octa-cis-undecaprenyl diphospho-[N-acetyl-alpha-D-glucosaminyl-(1->4)]-N-acetyl-alpha-D-muramoyl-L-alanyl-D-glutamyl-meso-2,6-diaminopimeloyl-D-alanyl-D-alanine + UDP + H(+) [RHEA:31227]
Other members. Genes: CSX02_13075 (A0A2G3DYU8), CSX02_13275 (A0A2G3DZ36)
